TRNA-queuosine biosynthesis in Pseudarthrobacter phenanthrenivorans Sphe3

Class: tRNA modification. Proteins placed by automatic annotation (unreviewed entries).

Member: tRNA-guanosine(34) preQ1 transglycosylase (EC 2.4.2.29). Genes: tgt (Asphe3_06210, F0MBE8)
  7-aminomethyl-7-carbaguanine + guanosine(34) in tRNA = 7-aminomethyl-7-carbaguanosine(34) in tRNA + guanine [RHEA:24104]
